Organism: Panicum hallii
Source: MapMan bin assignment (PLAZA 5.0)

Genes assigned to this bin (2):
- Pahal.9G206400
- Pahal.3G506400

MapMan bin: Protein biosynthesis > ribosome biogenesis > large ribosomal subunit (LSU) > LSU processome > pre-60S ribosomal subunit nuclear export > NOC export complexes > component NOC2
Identifier: 17.1.2.2.2.1.2
Parent bin: Protein biosynthesis > ribosome biogenesis > large ribosomal subunit (LSU) > LSU processome > pre-60S ribosomal subunit nuclear export > NOC export complexes
